Organism: Clostridium pasteurianum DSM 525 = ATCC 6013. Proteins placed by automatic annotation (unreviewed entries).

Member: molybdopterin molybdotransferase (EC 2.10.1.1). Genes: CLPA_c02820 (A0A0H3J113), moeA (CLPA_c10270, A0A0H3J2W2), CLPA_c34030 (A0A0H3J7L6), CLPA_c34040 (A0A0H3JBC1)
  adenylyl-molybdopterin + molybdate = Mo-molybdopterin + AMP + H(+) [RHEA:35047]
Member: GTP 3',8-cyclase (EC 4.1.99.22). Genes: moaA (CLPA_c10320, A0A0H3J2W7)
  GTP + AH2 + S-adenosyl-L-methionine = (8S)-3',8-cyclo-7,8-dihydroguanosine 5'-triphosphate + 5'-deoxyadenosine + L-methionine + A + H(+) [RHEA:49576]
Member: cyclic pyranopterin monophosphate synthase (EC 4.6.1.17). Genes: moaC (CLPA_c03030, A0A0H3J3B7)
  (8S)-3',8-cyclo-7,8-dihydroguanosine 5'-triphosphate = cyclic pyranopterin phosphate + diphosphate [RHEA:49580]
Other members. Genes: mog (CLPA_c10250, A0A0H3J7Z9)

Pathway: molybdopterin biosynthesis (cofactor biosynthesis) in Clostridium pasteurianum DSM 525 = ATCC 6013.
